Exopolysaccharide biosynthesis - Actinobacillus delphinicola
KEGG pathway adp00543
Organism: Actinobacillus delphinicola (Prokaryotes > Bacteria > other Gammaproteobacteria > Actinobacillus)
Genes are placed on KEGG's reference pathway by orthology. The organism may not use every step.
Class: Metabolism > Glycan biosynthesis and metabolism

Genes:
- cysE (NCTC12871_00451): serine acetyltransferase [K00640; EC 2.3.1.30]
